Vitamins and Cofactor Biosynthesis in Methylocapsa palsarum NE2
Subsystem of EMBL GEMs Methylocapsa palsarum NE2, a genome-scale metabolic model of Methylocapsa palsarum NE2. It holds 7 reactions and 5 genes.
The model file names no subsystems; reactions are grouped by the subsystem or pathway that their identifiers have in BiGG, VMH, KEGG or MetaCyc, so a group may be only a fragment of its pathway.

1. Acyl Carrier Protein Synthase, EC 3.6.1.-
   CoA + H2O => 2 H+ + Pantetheine 4'-phosphate + Adenosine 3',5'-bisphosphate  (cytosol)
   Genes: WP_091678763.1

2. Hydroxymethylpyrimidine kinase (CTP)
   4-Amino-5-hydroxymethyl-2-methylpyrimidine + CTP => 4-Amino-2-methyl-5-phosphomethylpyrimidine + CDP + H+  (cytosol)
   Genes: WP_091685033.1

3. Hydroxymethylpyrimidine kinase (UTP)
   4-Amino-5-hydroxymethyl-2-methylpyrimidine + UTP => 4-Amino-2-methyl-5-phosphomethylpyrimidine + H+ + UDP  (cytosol)
   Genes: WP_091685033.1

4. Hydroxymethylpyrimidine kinase (GTP)
   4-Amino-5-hydroxymethyl-2-methylpyrimidine + GTP => 4-Amino-2-methyl-5-phosphomethylpyrimidine + GDP + H+  (cytosol)
   Genes: WP_091685033.1

5. Phosphopantothenate-cysteine ligase, EC 6.3.2.5
   D-4'-Phosphopantothenate + CTP + L-Cysteine => N-((R)-4-Phosphopantothenoyl)-L-cysteine + CDP + H+ + Phosphate  (cytosol)
   Genes: WP_091681192.1

6. Oxygen Independent coproporphyrinogen-III oxidase
   2 S-Adenosyl-L-methionine + Coproporphyrinogen III + 2 NADPH + 2 Ferredoxin (oxidized form 4:2) => 2 CO2 + 2 5'-Deoxyadenosine + 2 H+ + 2 L-Methionine + 2 NADP+ + Protoporphyrinogen IX + 2 Ferredoxin (reduced form 4:2)  (cytosol)
   Genes: WP_091681010.1

7. 2C-methyl-D-erythritol 2,4 cyclodiphosphate dehydratase
   2-C-methyl-D-erythritol 2,4-cyclodiphosphate + H+ + Ferredoxin (reduced form 4:2) => 1-hydroxy-2-methyl-2-(E)-butenyl 4-diphosphate + H2O + Ferredoxin (oxidized form 4:2)  (cytosol)
   Genes: WP_091678039.1